Fructose and mannose metabolism - Polaribacter sejongensis
KEGG pathway pun00051
Organism: Polaribacter sejongensis (Prokaryotes > Bacteria > Bacteroidota > Polaribacter)
The steps and any description are KEGG's general ones. This genome's genes are matched to them by orthology.
Class: Metabolism > Carbohydrate metabolism

GDP-L-Fuc biosynthesis, GDP-Man => GDP-L-Fuc (module M01016, complete in this genome)
1. GDP-mannose => GDP-4-dehydro-6-deoxy-D-mannose. GDP-mannose <=> GDP-4-dehydro-6-deoxy-D-mannose + H2O (R00888, EC 4.2.1.47). Catalysed by GDPmannose 4,6-dehydratase: gmd (NQP51_08250).
2. GDP-4-dehydro-6-deoxy-D-mannose => GDP-L-fucose. GDP-L-fucose + NADP+ <=> GDP-4-dehydro-6-deoxy-D-mannose + NADPH + H+ (R05692, EC 1.1.1.271). Catalysed by GDP-L-fucose synthase: NQP51_08260.

GDP-Man biosynthesis, Fru-6P => GDP-Man (module M01000, partly present)
1. D-Fructose 6-phosphate <=> D-Mannose 6-phosphate. D-Mannose 6-phosphate <=> D-Fructose 6-phosphate (R00772, EC 5.3.1.8). Catalysed by mannose-6-phosphate isomerase: NQP51_00770.
2. D-Mannose 6-phosphate <=> D-Mannose 1-phosphate (R01818, EC 5.4.2.8). Catalysed by phosphomannomutase: glmM (NQP51_06295).
3. D-Mannose 1-phosphate => GDP-mannose. Reaction R00885. No gene is listed for this step.

Further reactions
- D-Fructose 6-phosphate => D-Fructose 1,6-bisphosphate. ATP + D-Fructose 6-phosphate <=> ADP + D-Fructose 1,6-bisphosphate (R00756, EC 2.7.1.11). Catalysed by 6-phosphofructokinase 1: pfkA (NQP51_05520); 6-phosphofructokinase 2: NQP51_06085; ATP-dependent phosphofructokinase / diphosphate-dependent phosphofructokinase: NQP51_00385.
- D-Fructose 1,6-bisphosphate => D-Fructose 6-phosphate. D-Fructose 1,6-bisphosphate + H2O <=> D-Fructose 6-phosphate + Orthophosphate (R00762, EC 3.1.3.11). Catalysed by fructose-1,6-bisphosphatase I: fbp (NQP51_09390).
- D-Fructose 6-phosphate <=> D-Fructose 1,6-bisphosphate. Diphosphate + D-Fructose 6-phosphate <=> Orthophosphate + D-Fructose 1,6-bisphosphate (R00764, EC 2.7.1.90). Catalysed by ATP-dependent phosphofructokinase / diphosphate-dependent phosphofructokinase: NQP51_00385.
- D-Fructose 1,6-bisphosphate <=> D-Glyceraldehyde 3-phosphate. D-Fructose 1,6-bisphosphate <=> Glycerone phosphate + D-Glyceraldehyde 3-phosphate (R01068, EC 4.1.2.13). Catalysed by fructose-bisphosphate aldolase, class II: fbaA (NQP51_09265).
- D-Glyceraldehyde 3-phosphate <=> Glycerone phosphate (R01015, EC 5.3.1.1). Catalysed by triosephosphate isomerase (TIM): tpiA (NQP51_15395).
- D-Fructose 1-phosphate <=> Glycerone phosphate + D-Glyceraldehyde (R02568, EC 4.1.2.13). Catalysed by fructose-bisphosphate aldolase, class II: fbaA.
- L-Rhamnulose 1-phosphate => (S)-Lactaldehyde + Glycerone phosphate. L-Rhamnulose 1-phosphate <=> Glycerone phosphate + (S)-Lactaldehyde (R02263, EC 4.1.2.19). Catalysed by rhamnulose-1-phosphate aldolase: rhaD (NQP51_12250).
- alpha-D-Glucose <=> D-Fructose (R00878, EC 5.3.1.5). Catalysed by xylose isomerase: xylA (NQP51_14050), xylA (NQP51_00540).
- L-Fucose <=> L-Fuculose (R03163, EC 5.3.1.25, 5.3.1.3). Catalysed by L-fucose/D-arabinose isomerase: NQP51_12245.
- D-Allose 6-phosphate <=> D-Allulose 6-phosphate (R09030, EC 5.3.1.6). Catalysed by ribose 5-phosphate isomerase B: rpiB (NQP51_11735).
- Mannitol <=> D-Fructose. Mannitol + NAD+ <=> D-Fructose + NADH + H+ (R00868, EC 1.1.1.67). Catalysed by mannitol 2-dehydrogenase: NQP51_01815.
- D-Mannitol 1-phosphate <=> Mannitol. D-Mannitol 1-phosphate + H2O <=> Mannitol + Orthophosphate (R02167, EC 3.1.3.22). Catalysed by mannitol-1-/sugar-/sorbitol-6-/2-deoxyglucose-6-phosphatase: hxpB (NQP51_01795).

Modules complete in this genome
- GDP-L-Fuc biosynthesis, GDP-Man => GDP-L-Fuc (M01016)
